Predicted complex CEP19-ILKAP-RARRES2
Organism: Homo sapiens
Complex Portal accession: CPX-25428

Components:
- CEP19 (Centrosomal protein of 19 kDa, UniProt Q96LK0)
- RARRES2 (Retinoic acid receptor responder protein 2, UniProt Q99969)
- ILKAP (Integrin-linked kinase-associated serine/threonine phosphatase 2C, UniProt Q9H0C8)

hu.MAP: huMAP3_14142.1
Evidence: machine learning method evidence used in automatic assertion (ECO:0008004)